Glycine, serine and threonine metabolism - Methanocorpusculum labreanum
KEGG pathway mla00260
Organism: Methanocorpusculum labreanum (Prokaryotes > Archaea > Methanobacteriota > Methanocorpusculum)
Derived from the reference map by orthology, which does not show that the pathway is active here.
Class: Metabolism > Amino acid metabolism

Threonine biosynthesis, aspartate => homoserine => threonine (module M00018, partly present)
Step 1: L-Aspartate => 4-Phospho-L-aspartate. ATP + L-Aspartate <=> ADP + 4-Phospho-L-aspartate (R00480, EC 2.7.2.4). Catalysed by aspartate kinase: Mlab_0142.
Step 2: 4-Phospho-L-aspartate => L-Aspartate 4-semialdehyde. L-Aspartate 4-semialdehyde + Orthophosphate + NADP+ <=> 4-Phospho-L-aspartate + NADPH + H+ (R02291, EC 1.2.1.11). Catalysed by aspartate-semialdehyde dehydrogenase: Mlab_0712.
Step 3: L-Aspartate 4-semialdehyde <=> L-Homoserine. L-Homoserine + NAD+ <=> L-Aspartate 4-semialdehyde + NADH + H+ (R01773, EC 1.1.1.3). Catalysed by homoserine dehydrogenase: Mlab_0481. Alternatively: L-Homoserine + NADP+ <=> L-Aspartate 4-semialdehyde + NADPH + H+ (R01775, EC 1.1.1.3). Catalysed by homoserine dehydrogenase: Mlab_0481.
Step 4: L-Homoserine => O-Phospho-L-homoserine. Reaction R01771. No gene is listed for this step.
Step 5: O-Phospho-L-homoserine => L-Threonine. O-Phospho-L-homoserine + H2O <=> L-Threonine + Orthophosphate (R01466, EC 4.2.3.1). Catalysed by threonine synthase: Mlab_1420.

Further reactions
* L-Aspartate 4-semialdehyde => L-2,4-Diaminobutanoate. L-Glutamate + L-Aspartate 4-semialdehyde <=> 2-Oxoglutarate + L-2,4-Diaminobutanoate (R06977, EC 2.6.1.76). Catalysed by diaminobutyrate-2-oxoglutarate transaminase: Mlab_1038.
* Glycine <=> L-Serine. 5,10-Methylenetetrahydrofolate + Glycine + H2O <=> Tetrahydrofolate + L-Serine (R00945, EC 2.1.2.1). Catalysed by glycine hydroxymethyltransferase: Mlab_1356.
* 3-Phospho-D-glycerate <=> 3-Phosphonooxypyruvate. 3-Phospho-D-glycerate + NAD+ <=> 3-Phosphonooxypyruvate + NADH + H+ (R01513, EC 1.1.1.95). Catalysed by D-3-phosphoglycerate dehydrogenase / 2-oxoglutarate reductase: Mlab_1543.
* Dihydrolipoylprotein => Lipoylprotein. Dihydrolipoylprotein + NAD+ <=> Lipoylprotein + NADH + H+ (R03815, EC 1.8.1.4). Catalysed by dihydrolipoyl dehydrogenase: Mlab_1355.
* L-Serine => L-Tryptophan. L-Serine + Indoleglycerol phosphate <=> L-Tryptophan + D-Glyceraldehyde 3-phosphate + H2O (R02722, EC 4.2.1.20). Catalysed by tryptophan synthase alpha chain: Mlab_1393; tryptophan synthase beta chain: Mlab_1394.
* 2-Phospho-D-glycerate <=> 3-Phospho-D-glycerate (R01518, EC 5.4.2.12). Catalysed by 2,3-bisphosphoglycerate-independent phosphoglycerate mutase: Mlab_0645, Mlab_0839.
